EMBL GEMs Skermanella aerolata KACC 11604 5416T 32: Transport
Organism: Skermanella aerolata KACC 11604 5416T 32
82 reactions and 120 genes.
The model file names no subsystems; reactions are grouped by the subsystem or pathway that their identifiers have in BiGG, VMH, KEGG or MetaCyc, so a group may be only a fragment of its pathway.

1. 3  AMP transport inout via proton symport
   3'-AMP [extracellular space] + H+ [extracellular space] <=> H+ [cytosol] + 3'-AMP [cytosol]

2. 3  CMP transport in via proton symport
   3'-cmp [extracellular space] + H+ [extracellular space] <=> H+ [cytosol] + 3'-cmp [cytosol]

3. Guanosine 3  phsophate transport inout via proton symport
   3'-GMP [extracellular space] + H+ [extracellular space] <=> H+ [cytosol] + 3'-GMP [cytosol]

4. 3  UMP transport in via proton symport
   3'-UMP [extracellular space] + H+ [extracellular space] <=> H+ [cytosol] + 3'-UMP [cytosol]

5. 4-hydroxy-L-threonine transport
   4-Hydroxy-L-threonine [extracellular space] <=> 4-Hydroxy-L-threonine [periplasm]
   Genes: WP_044432805.1

6. 5 Methylthio D ribose transport inout via proton symport
   5-Methylthio-D-ribose [extracellular space] + H+ [extracellular space] <=> 5-Methylthio-D-ribose [cytosol] + H+ [cytosol]

7. N-Acetyl-D-glucosamine transport via PEP:Pyr PTS
   Phosphoenolpyruvate [cytosol] + N-Acetyl-D-glucosamine [extracellular space] => N-Acetyl-D-glucosamine 6-phosphate [cytosol] + Pyruvate [cytosol]
   Genes: WP_044425349.1 and WP_044425350.1 and WP_084721210.1

8. L-alanine transport via ABC system
   ATP [cytosol] + H2O [cytosol] + L-Alanine [extracellular space] => ADP [cytosol] + L-Alanine [cytosol] + H+ [cytosol] + Phosphate [cytosol]
   Genes: (WP_044425682.1 and WP_044434076.1 and WP_044434079.1 and WP_044434214.1 and WP_084721528.1) or (WP_044430360.1 and WP_044434214.1 and WP_044434246.1 and WP_044434250.1 and WP_044437595.1)

9. Cadminum transport out via antiport
   Cadmium [cytosol] + H+ [extracellular space] + Potassium [extracellular space] => H+ [cytosol] + Potassium [cytosol] + Cadmium [extracellular space]

10. Choline sulfate transport in via ABC system
   ATP [cytosol] + H2O [cytosol] + Choline sulfate [extracellular space] => ADP [cytosol] + H+ [cytosol] + Phosphate [cytosol] + Choline sulfate [cytosol]

11. Citrate transport in via Ni complex
   Citrate [extracellular space] + H+ [extracellular space] + Nickel [extracellular space] => Citrate [cytosol] + H+ [cytosol] + Nickel [cytosol]

12. Citrate transport in via Ca complex
   Calcium [extracellular space] + Citrate [extracellular space] + H+ [extracellular space] => Calcium [cytosol] + Citrate [cytosol] + H+ [cytosol]
   Genes: WP_044436446.1

13. Chromate transport out via proton antiport
   H+ [extracellular space] + Chromate [cytosol] => H+ [cytosol] + Chromate [extracellular space]

14. Crotonobetaine transport in via ABC system
   ATP [cytosol] + H2O [cytosol] + Crotonobetaine [extracellular space] => ADP [cytosol] + Crotonobetaine [cytosol] + H+ [cytosol] + Phosphate [cytosol]

15. Copper export via ATPase, EC 3.6.3.4
   ATP [cytosol] + Cu2+ [cytosol] + H2O [cytosol] => ADP [cytosol] + H+ [cytosol] + Phosphate [cytosol] + Cu2+ [extracellular space]
   Genes: WP_044436067.1 or WP_044436625.1 or WP_084721281.1

16. Diacetyl transport out via proton antiport
   H+ [extracellular space] + Diacetyl [cytosol] => H+ [cytosol] + Diacetyl [extracellular space]

17. D-alanine transport via proton symport
   D-Alanine [extracellular space] + H+ [extracellular space] <=> D-Alanine [cytosol] + H+ [cytosol]
   Genes: WP_044430580.1 or WP_044432253.1

18. Dodecanoate transport via proton symport
   Dodecanoate (n-C12:0) [periplasm] + H+ [periplasm] => Dodecanoate (n-C12:0) [cytosol] + H+ [cytosol]
   Genes: WP_044431612.1

19. Dextrin transport in via proton symport
   H+ [extracellular space] + Dextrin [extracellular space] => H+ [cytosol] + Dextrin [cytosol]

20. D-serine transport via proton symport
   H+ [extracellular space] + D-Serine [extracellular space] <=> H+ [cytosol] + D-Serine [cytosol]
   Genes: WP_044430580.1

21. 1-deoxy-d-xyluose transport
   1-deoxy-D-xylulose [extracellular space] <=> 1-deoxy-D-xylulose [periplasm]
   Genes: WP_044432805.1

22. Ethanolamine transport inout via proton symport
   Ethanolamine [extracellular space] + H+ [extracellular space] => Ethanolamine [cytosol] + H+ [cytosol]
   Genes: WP_044425567.1

23. Iron (II) transport via ABC system
   ATP [cytosol] + H2O [cytosol] + Fe2+ [extracellular space] => ADP [cytosol] + Fe2+ [cytosol] + H+ [cytosol] + Phosphate [cytosol]
   Genes: WP_044433031.1 or (WP_052830977.1 and WP_084721172.1)

24. Iron (III) transport via ABC system, EC 3.6.3.30
   ATP [cytosol] + H2O [cytosol] + Fe3+ [extracellular space] => ADP [cytosol] + Fe3+ [cytosol] + H+ [cytosol] + Phosphate [cytosol]
   Genes: WP_052830977.1 and WP_084721172.1

25. Formate transport in via proton symport
   Formate [extracellular space] + H+ [extracellular space] => Formate [cytosol] + H+ [cytosol]
   Genes: WP_044429536.1

26. D-fructose transport via PEP:Pyr PTS
   Phosphoenolpyruvate [cytosol] + D-Fructose [extracellular space] => D-Fructose 1-phosphate [cytosol] + Pyruvate [cytosol]
   Genes: WP_044427711.1 or (WP_044431226.1 and WP_044431231.1) or (WP_044425349.1 and WP_044425350.1 and WP_044427711.1)

27. D-galactonate transport via proton symport, reversible
   D-Galactonate [extracellular space] + H+ [extracellular space] <=> D-Galactonate [cytosol] + H+ [cytosol]

28. D-galacturonate transport via proton symport, reversible
   D-Galacturonate [extracellular space] + H+ [extracellular space] <=> D-Galacturonate [cytosol] + H+ [cytosol]
   Genes: WP_052831320.1

29. D-glucose transport via ABC system, EC 3.6.3.17
   ATP [cytosol] + H2O [cytosol] + D-Glucose [extracellular space] => ADP [cytosol] + D-Glucose [cytosol] + H+ [cytosol] + Phosphate [cytosol]
   Genes: WP_044426742.1 and WP_044429320.1 and WP_044429322.1

30. D-gluconate transport via proton symport, reversible
   D-Gluconate [extracellular space] + H+ [extracellular space] <=> D-Gluconate [cytosol] + H+ [cytosol]
   Genes: WP_044434173.1

31. D-glucuronate transport via proton symport, reversible
   D-Glucuronate [extracellular space] + H+ [extracellular space] <=> D-Glucuronate [cytosol] + H+ [cytosol]
   Genes: WP_052831320.1

32. L-glutamine transport via ABC system, EC 3.6.3.21
   ATP [cytosol] + H2O [cytosol] + L-Glutamine [extracellular space] => ADP [cytosol] + L-Glutamine [cytosol] + H+ [cytosol] + Phosphate [cytosol]
   Genes: (WP_044425436.1 and WP_044425437.1 and WP_044425438.1 and WP_044425440.1) or (WP_044425436.1 and WP_044426108.1 and WP_044437317.1 and WP_084721501.1)

33. L-glutamate transport via ABC system, EC 3.6.3.21
   ATP [cytosol] + H2O [cytosol] + L-Glutamate [extracellular space] => ADP [cytosol] + L-Glutamate [cytosol] + H+ [cytosol] + Phosphate [cytosol]
   Genes: WP_044425440.1 and WP_044437317.1

34. L glutamate transport via proton symport  reversible
   L-Glutamate [extracellular space] + H+ [extracellular space] <=> L-Glutamate [cytosol] + H+ [cytosol]
   Genes: WP_044425455.1

35. Na+/glutamate symport
   L-Glutamate [extracellular space] + Sodium [extracellular space] => L-Glutamate [cytosol] + Sodium [cytosol]
   Genes: WP_044425455.1

36. Glycine transport via ABC system
   ATP [cytosol] + H2O [cytosol] + Glycine [periplasm] => ADP [cytosol] + Glycine [cytosol] + H+ [cytosol] + Phosphate [cytosol]
   Genes: WP_044426224.1 and WP_044426225.1 and WP_044426226.1 and WP_044426388.1

37. Glycine betaine transport via ABC system
   ATP [cytosol] + H2O [cytosol] + Glycine betaine [extracellular space] => ADP [cytosol] + Glycine betaine [cytosol] + H+ [cytosol] + Phosphate [cytosol]
   Genes: WP_044432246.1 and WP_044436161.1 and WP_044436163.1

38. Glycine betaine transport via proton symport, reversible
   Glycine betaine [extracellular space] + H+ [extracellular space] <=> Glycine betaine [cytosol] + H+ [cytosol]

39. Sn-Glycerol 3-phosphate transport via ABC system, EC 3.6.3.20
   ATP [cytosol] + H2O [cytosol] + Glycerol 3-phosphate [extracellular space] => ADP [cytosol] + Glycerol 3-phosphate [cytosol] + H+ [cytosol] + Phosphate [cytosol]
   Genes: (WP_044426738.1 and WP_044432799.1 and WP_084720530.1) or (WP_044433251.1 and WP_044433253.1 and WP_044433255.1 and WP_044433257.1)

40. Glycogen transport in
   Glycogen [extracellular space] => Glycogen [cytosol]

41. L-gulonate transport
   L-gulonate [extracellular space] <=> L-gulonate [periplasm]
   Genes: WP_044432805.1

42. Hexadecanoate transport via proton symport
   H+ [periplasm] + Hexadecanoate (n-C16:0) [periplasm] => H+ [cytosol] + Hexadecanoate (n-C16:0) [cytosol]
   Genes: WP_044428711.1 or WP_052830891.1

43. Hexanesulfonate transport via ABC system
   ATP [cytosol] + H2O [cytosol] + Hexanesulfonate [extracellular space] => ADP [cytosol] + H+ [cytosol] + Phosphate [cytosol] + Hexanesulfonate [cytosol]
   Genes: WP_044430783.1 and WP_044430784.1 and WP_052831472.1

44. Mercury transport
   Hg2+ [extracellular space] <=> Hg2+ [cytosol]
   Genes: WP_044436076.1

45. L-isoleucine transport via ABC system
   ATP [cytosol] + H2O [cytosol] + L-Isoleucine [extracellular space] => ADP [cytosol] + H+ [cytosol] + L-Isoleucine [cytosol] + Phosphate [cytosol]
   Genes: (WP_044425682.1 and WP_044434076.1 and WP_044434079.1 and WP_044434214.1 and WP_084721528.1) or (WP_044430360.1 and WP_044434214.1 and WP_044434246.1 and WP_044434250.1 and WP_044437595.1)

46. Inositol transport in via proton symport
   H+ [extracellular space] + Myo-Inositol [extracellular space] <=> H+ [cytosol] + Myo-Inositol [cytosol]

47. Potassium ABC transporter, EC 3.6.3.12
   ATP [cytosol] + H2O [cytosol] + Potassium [extracellular space] => ADP [cytosol] + H+ [cytosol] + Potassium [cytosol] + Phosphate [cytosol]
   Genes: WP_044433185.1 and WP_044433187.1 and WP_044433310.1

48. Lactose transport via PEP:Pyr PTS
   Phosphoenolpyruvate [cytosol] + Lactose [extracellular space] => Pyruvate [cytosol] + Lactose-6-phosphate [cytosol]

49. L-leucine transport via ABC system
   ATP [cytosol] + H2O [cytosol] + L-Leucine [extracellular space] => ADP [cytosol] + H+ [cytosol] + L-Leucine [cytosol] + Phosphate [cytosol]
   Genes: (WP_044425682.1 and WP_044434076.1 and WP_044434079.1 and WP_044434214.1 and WP_084721528.1) or (WP_044430360.1 and WP_044434214.1 and WP_044434246.1 and WP_044434250.1 and WP_044437595.1)

50. L lysine transport out via proton antiport reversible
   L-Lysine [cytosol] + H+ [extracellular space] => H+ [cytosol] + L-Lysine [extracellular space]
   Genes: WP_044427696.1

51. Maltose transport via ABC system, EC 3.6.3.19
   ATP [cytosol] + H2O [cytosol] + Maltose [extracellular space] => ADP [cytosol] + H+ [cytosol] + Maltose [cytosol] + Phosphate [cytosol]
   Genes: WP_044426742.1 and WP_044429320.1 and WP_044429322.1

52. MALTHPabc
   ATP [cytosol] + H2O [cytosol] + Maltoheptaose [extracellular space] => ADP [cytosol] + H+ [cytosol] + Maltoheptaose [cytosol] + Phosphate [cytosol]
   Genes: WP_044426742.1 and WP_044429320.1 and WP_044429322.1

53. Malate transport via diffusion (periplasm to cytosol)
   H+ [periplasm] + L-Malate [periplasm] <=> H+ [cytosol] + L-Malate [cytosol]

54. L-methionine transport via ABC system
   ATP [cytosol] + H2O [cytosol] + L-Methionine [extracellular space] => ADP [cytosol] + H+ [cytosol] + L-Methionine [cytosol] + Phosphate [cytosol]
   Genes: WP_044427569.1 and WP_044427570.1 and WP_044427572.1

55. Magnesium transport in/out via permease (no H+)
   Magnesium [extracellular space] => Magnesium [cytosol]
   Genes: WP_044429482.1 or WP_044429827.1 or WP_052831064.1 or WP_084720686.1

56. Manganese transport via ABC system, EC 3.6.3.35
   ATP [cytosol] + H2O [cytosol] + Mn2+ [extracellular space] => ADP [cytosol] + H+ [cytosol] + Mn2+ [cytosol] + Phosphate [cytosol]
   Genes: WP_044428875.1 and WP_044429056.1 and WP_052831091.1 and WP_084720687.1

57. Manganese transport in via proton symport
   H+ [extracellular space] + Mn2+ [extracellular space] => H+ [cytosol] + Mn2+ [cytosol]
   Genes: WP_044425485.1

58. Nitrate transport in via proton symport
   H+ [extracellular space] + Nitrate [extracellular space] => H+ [cytosol] + Nitrate [cytosol]
   Genes: WP_044434283.1

59. O-antigen unit (O5) translocase
   H+ [periplasm] + Undecaprenyl diphosphate galactose-rhamnose-mannose-abequose-acetyl [cytosol] => H+ [cytosol] + Undecaprenyl diphosphate galactose-rhamnose-mannose-abequose-acetyl [periplasm]

60. O-antigen unit (O5) translocase
   Undecaprenyl diphosphate galactose-rhamnose-mannose-abequose-acetyl [periplasm] => Undecaprenyl diphosphate galactose-rhamnose-mannose-abequose-acetyl [extracellular space]

61. Octadecanoate transport via proton symport
   H+ [periplasm] + Octadecanoate (n-C18:0) [periplasm] => H+ [cytosol] + Octadecanoate (n-C18:0) [cytosol]
   Genes: WP_063772256.1

62. Octadecenoate transport via proton symport
   H+ [periplasm] + Octadecenoate (n-C18:1) [periplasm] => H+ [cytosol] + Octadecenoate (n-C18:1) [cytosol]
   Genes: WP_063772256.1

63. Pdima translocase
   Phthiocerol dimycocerosate A (Mtb) [cytosol] => Phthiocerol dimycocerosate A (Mtb) [extracellular space]

64. Phosphate transport via ABC system, EC 3.6.3.27
   ATP [cytosol] + H2O [cytosol] + Phosphate [extracellular space] => ADP [cytosol] + H+ [cytosol] + 2 Phosphate [cytosol]
   Genes: WP_044426123.1 or WP_044433401.1 or (WP_044431270.1 and WP_044431272.1 and WP_044431428.1 and WP_084720877.1)

65. Phosphate transport in/out via three Na+ symporter
   3 Sodium [extracellular space] + Phosphate [extracellular space] => 3 Sodium [cytosol] + Phosphate [cytosol]
   Genes: WP_044425368.1

66. L-proline transport via ABC system
   ATP [cytosol] + H2O [cytosol] + L-Proline [extracellular space] => ADP [cytosol] + H+ [cytosol] + Phosphate [cytosol] + L-Proline [cytosol]
   Genes: WP_044432246.1 and WP_044436161.1 and WP_044436163.1

67. Putrescine transport via ABC system, EC 3.6.3.31
   ATP [cytosol] + H2O [cytosol] + Putrescine [extracellular space] => ADP [cytosol] + H+ [cytosol] + Phosphate [cytosol] + Putrescine [cytosol]
   Genes: (WP_044426201.1 and WP_044426563.1 and WP_044428791.1 and WP_084720841.1) or (WP_044426269.1 and WP_044426270.1 and WP_044426413.1 and WP_044428786.1)

68. Agmatine/putrescine antiporter (periplasm)
   Putrescine [cytosol] + Agmatine [periplasm] <=> Agmatine [cytosol] + Putrescine [periplasm]

69. D-ribose transport via ABC system, EC 3.6.3.17
   ATP [cytosol] + H2O [cytosol] + D-Ribose [extracellular space] => ADP [cytosol] + H+ [cytosol] + Phosphate [cytosol] + D-Ribose [cytosol]
   Genes: (WP_044425652.1 and WP_052830873.1 and WP_084720849.1) or (WP_044426742.1 and WP_044429320.1 and WP_044429322.1)

70. SKMt2
   H+ [extracellular space] + Shikimate [extracellular space] <=> H+ [cytosol] + Shikimate [cytosol]
   Genes: WP_084720729.1

71. Sulfate transport in via proton symport
   H+ [extracellular space] + Sulfate [extracellular space] => H+ [cytosol] + Sulfate [cytosol]
   Genes: WP_044430308.1 or WP_044431758.1 or WP_044435684.1

72. Sulfur diffusion
   Sulfur [extracellular space] <=> Sulfur [cytosol]
   Genes: none (spontaneous)

73. Taurine transport via ABC system, EC 3.6.3.36
   ATP [cytosol] + H2O [cytosol] + Taurine [extracellular space] => ADP [cytosol] + H+ [cytosol] + Phosphate [cytosol] + Taurine [cytosol]
   Genes: WP_044430783.1 and WP_044430784.1 and WP_052831472.1

74. Trehalose  transport via ABC system
   ATP [cytosol] + H2O [cytosol] + Trehalose [extracellular space] => ADP [cytosol] + H+ [cytosol] + Phosphate [cytosol] + Trehalose [cytosol]
   Genes: WP_044426742.1 and WP_044429320.1 and WP_044429322.1

75. Tetradecanoate transport via proton symport
   H+ [periplasm] + Tetradecanoate (n-C14:0) [periplasm] => H+ [cytosol] + Tetradecanoate (n-C14:0) [cytosol]
   Genes: WP_044431612.1

76. L-valine transport via ABC system
   ATP [cytosol] + H2O [cytosol] + L-Valine [extracellular space] => ADP [cytosol] + H+ [cytosol] + Phosphate [cytosol] + L-Valine [cytosol]
   Genes: (WP_044425682.1 and WP_044434076.1 and WP_044434079.1 and WP_044434214.1 and WP_084721528.1) or (WP_044430360.1 and WP_044434214.1 and WP_044434246.1 and WP_044434250.1 and WP_044437595.1)

77. Xanthine transport in via proton symport
   H+ [extracellular space] + Xanthine [extracellular space] => H+ [cytosol] + Xanthine [cytosol]
   Genes: WP_084720512.1

78. Xylotriose ABC transport
   ATP [cytosol] + H2O [cytosol] + Xylotriose [extracellular space] => ADP [cytosol] + H+ [cytosol] + Phosphate [cytosol] + Xylotriose [cytosol]
   Genes: WP_044426835.1 and WP_044426838.1 and WP_044426840.1 and WP_084720534.1 and WP_084720535.1

79. D-xylose transport via ABC system
   ATP [cytosol] + H2O [cytosol] + D-Xylose [extracellular space] => ADP [cytosol] + H+ [cytosol] + Phosphate [cytosol] + D-Xylose [cytosol]
   Genes: (WP_044425605.1 and WP_044434186.1 and WP_044434188.1) or (WP_044425652.1 and WP_044432834.1 and WP_084720821.1) or (WP_044426742.1 and WP_044429320.1 and WP_044429322.1) or (WP_044425582.1 and WP_044428433.1 and WP_044428434.1 and WP_052831020.1 and WP_084720411.1) or (WP_044426835.1 and WP_044426838.1 and WP_044426840.1 and WP_084720534.1 and WP_084720535.1)

80. Xylobiose ABC transport
   ATP [cytosol] + H2O [cytosol] + Xylobiose [extracellular space] => ADP [cytosol] + H+ [cytosol] + Phosphate [cytosol] + Xylobiose [cytosol]
   Genes: WP_044426835.1 and WP_044426838.1 and WP_044426840.1 and WP_084720534.1 and WP_084720535.1

81. Cobalt transport via ABC system
   ATP [cytosol] + H2O [cytosol] + Co2+ [extracellular space] => ADP [cytosol] + Co2+ [cytosol] + H+ [cytosol] + Phosphate [cytosol]
   Genes: WP_044425338.1 and WP_044425339.1 and WP_044425340.1

82. Cobalt (Co+2) transport via diffusion (extracellular to cytoplasm)
   Co2+ [cytosol] <=> Co2+ [extracellular space]
   Genes: WP_044429827.1